Anaplerotic Reactions in Corynebacterium crudilactis JZ16
Subsystem of EMBL GEMs Corynebacterium crudilactis JZ16, a genome-scale metabolic model of Corynebacterium crudilactis JZ16. It holds 8 reactions and 8 genes.
The model file names no subsystems; reactions are grouped by the subsystem or pathway that their identifiers have in BiGG, VMH, KEGG or MetaCyc, so a group may be only a fragment of its pathway.

reaction | equation | compartment | EC | gene rule | PMID
ICL: Isocitrate lyase | Isocitrate => Glyoxylate + Succinate | cytosol | 4.1.3.1 | WP_066567174.1 | -
MALS: Malate synthase | Acetyl-CoA + Glyoxylate + H2O => Coenzyme A + H+ + L-Malate | cytosol | 2.3.3.9 | WP_066567172.1 | -
ME1: Malic enzyme (NAD) | L-Malate + Nicotinamide adenine dinucleotide => CO2 + Nicotinamide adenine dinucleotide - reduced + Pyruvate | cytosol | 1.1.1.39 | WP_066569065.1 | -
ME2: Malic enzyme (NADP) | L-Malate + Nicotinamide adenine dinucleotide phosphate => CO2 + Nicotinamide adenine dinucleotide phosphate - reduced + Pyruvate | cytosol | 1.1.1.40 | WP_066569065.1 | -
PPA: Inorganic diphosphatase | H2O + Diphosphate => H+ + 2 Phosphate | cytosol | 3.6.1.1 | WP_066564222.1 or WP_066565096.1 or WP_066568136.1 | -
PPA2: Inorganic triphosphatase | H2O + Inorganic triphosphate => H+ + Phosphate + Diphosphate | cytosol | 3.6.1.25 | WP_066564222.1 | -
PPC: Phosphoenolpyruvate carboxylase | CO2 + H2O + Phosphoenolpyruvate => H+ + Oxaloacetate + Phosphate | cytosol | 4.1.1.31 | WP_066565824.1 | -
PPCK: Phosphoenolpyruvate carboxykinase | ATP + Oxaloacetate => ADP + CO2 + Phosphoenolpyruvate | cytosol | 4.1.1.49 | WP_066568684.1 | -